Glycine cleavage in Aerosticca soli Dysh456

Genome GCF_003967035.1 (Gammaproteobacteria); 5 of 5 orthologous groups present.

- GcvP1, Glycine cleavage system protein P (pyridoxal-binding), N-terminal domain (COG0403; EC 1.4.4.2): ALSL_RS09925 (WP_126538751.1, 982 aa)
  N(6)-[(R)-lipoyl]-L-lysyl-[glycine-cleavage complex H protein] + glycine + H(+) = N(6)-[(R)-S(8)-aminomethyldihydrolipoyl]-L-lysyl-[glycine-cleavage complex H protein] + CO2
- GcvP2, Glycine cleavage system protein P (pyridoxal-binding), C-terminal domain (COG1003; EC 1.4.4.2): ALSL_RS09925 (WP_126538751.1, 982 aa)
  N(6)-[(R)-lipoyl]-L-lysyl-[glycine-cleavage complex H protein] + glycine + H(+) = N(6)-[(R)-S(8)-aminomethyldihydrolipoyl]-L-lysyl-[glycine-cleavage complex H protein] + CO2
- GcvT, Glycine cleavage system protein T (aminomethyltransferase) (COG0404; EC 2.1.2.10): ALSL_RS01065 (WP_126535835.1, 365 aa)
  N(6)-[(R)-S(8)-aminomethyldihydrolipoyl]-L-lysyl-[protein] + (6S)-5,6,7,8-tetrahydrofolate = N(6)-[(R)-dihydrolipoyl]-L-lysyl-[protein] + (6R)-5,10-methylene-5,6,7,8-tetrahydrofolate + NH4(+)
- GcvH, Glycine cleavage system protein H (lipoate-binding) (COG0509): ALSL_RS01070 (WP_126535837.1, 131 aa)
- Lpd, Dihydrolipoyl dehydrogenase (COG1249; EC 1.8.1.4): ALSL_RS02850 (WP_003098932.1, 562 aa), ALSL_RS03100 (WP_126536324.1, 474 aa), ALSL_RS04170 (WP_126536721.1, 609 aa), ALSL_RS06895 (WP_126537712.1, 447 aa)
  N(6)-[(R)-dihydrolipoyl]-L-lysyl-[protein] + NAD(+) = N(6)-[(R)-lipoyl]-L-lysyl-[protein] + NADH + H(+)
